# Carbohydrate metabolism > sucrose metabolism > degradation

Organism: Oropetium thomaeum
Source: MapMan bin assignment (PLAZA 5.0)

Carbohydrate metabolism > sucrose metabolism > degradation > invertase activities (15):
Ot_Chr6_g08664, Ot_Chr1_gn31402, Ot_Chr3_g10043, Ot_Chr4_g07479, Ot_Chr1_g11359, Ot_Chr6_gn37109, Ot_Chr3_gn33890, Ot_Chr6_g20880, Ot_Chr6_gn36752, Ot_Chr1_g11418, Ot_Chr6_gn36746, Ot_Chr1_g11334, Ot_Chr6_g12217, Ot_Chr1_g25722, Ot_Chr4_g01140

Carbohydrate metabolism > sucrose metabolism > degradation > sucrose synthase (4):
Ot_Chr2_g17250, Ot_Chr4_g01281, Ot_Chr4_gn34908, Ot_Un1_g16453

Carbohydrate metabolism > sucrose metabolism > degradation > hexokinase (6):
Ot_Chr3_g12454, Ot_Chr3_g09920, Ot_Chr5_g05270, Ot_Chr5_gn36171, Ot_Chr3_g07360, Ot_Chr5_g03160

Carbohydrate metabolism > sucrose metabolism > degradation > fructose kinase (3):
Ot_Chr2_g15913, Ot_Chr3_g13053, Ot_Chr9_g13722

Identifier: 3.1.4
Parent bin: Carbohydrate metabolism > sucrose metabolism
Child terms with annotated genes: Carbohydrate metabolism > sucrose metabolism > degradation > invertase activities (15); Carbohydrate metabolism > sucrose metabolism > degradation > sucrose synthase (4); Carbohydrate metabolism > sucrose metabolism > degradation > hexokinase (6); Carbohydrate metabolism > sucrose metabolism > degradation > fructose kinase (3)
